MapMan bin: Cell cycle organisation > mitosis and meiosis > meiotic recombination > meiotic crossover > FANCM-MHF DNA remodeling complex
Species: Trochodendron aralioides
Database: MapMan bin assignment (PLAZA 5.0)
Identifier: 13.3.5.5.4
Parent bin: Cell cycle organisation > mitosis and meiosis > meiotic recombination > meiotic crossover
Child terms with annotated genes: Cell cycle organisation > mitosis and meiosis > meiotic recombination > meiotic crossover > FANCM-MHF DNA remodeling complex > DNA translocase component FANCM (1); Cell cycle organisation > mitosis and meiosis > meiotic recombination > meiotic crossover > FANCM-MHF DNA remodeling complex > component MHF1 (2); Cell cycle organisation > mitosis and meiosis > meiotic recombination > meiotic crossover > FANCM-MHF DNA remodeling complex > component MHF2 (1)

Cell cycle organisation > mitosis and meiosis > meiotic recombination > meiotic crossover > FANCM-MHF DNA remodeling complex > DNA translocase component FANCM (1):
- TAR628G1246

Cell cycle organisation > mitosis and meiosis > meiotic recombination > meiotic crossover > FANCM-MHF DNA remodeling complex > component MHF1 (2):
TAR475G0007, TAR629G1913

Cell cycle organisation > mitosis and meiosis > meiotic recombination > meiotic crossover > FANCM-MHF DNA remodeling complex > component MHF2 (1):
TAR629G2292
